A KEGG organism pathway
Organism: Xiphophorus maculatus (southern platyfish) (Eukaryotes > Animals > Fishes > other Teleostei)
Projected from a reference pathway through KEGG orthologs, so not all of it need apply to this organism.

## Genes
- eef1a1l3 (102224401): elongation factor 1-alpha-like [K03231]
- 102233332: elongation factor 1-alpha [K03231]
- 102233512: elongation factor 1-alpha 1 [K03231]
- eef1a1l2 (102233591): elongation factor 1-alpha [K03231]
- eef1a1a (102236188): elongation factor 1-alpha 1-like isoform X1 [K03231]
- senp2 (102235471): sentrin-specific protease 2-like [K03345; EC 3.4.22.68]
- nmd3 (102237193): 60S ribosomal export protein NMD3 [K07562]
- ran (102234897): GTP-binding nuclear protein Ran [K07936]
- tprb (102229418): nucleoprotein TPR isoform X2 [K09291]
- tpra (102235121): nucleoprotein TPR-like [K09291]
- 102224681: ubiquitin-conjugating enzyme E2 I [K10577]
- ube2ib (102229861): ubiquitin-conjugating enzyme E2 I [K10577]
- 102218172: small ubiquitin-related modifier 2 [K12160]
- sumo3b (102218184): small ubiquitin-related modifier 3 [K12160]
- sumo2 (102230305): small ubiquitin-related modifier 2 [K12160]
- sumo1 (102232316): small ubiquitin-related modifier 1 [K12160]
- sumo3a (102234345): small ubiquitin-related modifier 3 [K12160]
- ranbp2 (102218559): E3 SUMO-protein ligase RanBP2 [K12172; EC 2.3.2.-]
- acin1a (102217545): apoptotic chromatin condensation inducer in the nucleus [K12875]
- acin1b (102237119): apoptotic chromatin condensation inducer in the nucleus-like [K12875]
- rbm8a (102229932): RNA-binding protein 8A isoform X1 [K12876]
- magoh (102233713): protein mago nashi homolog [K12877]
- thoc1 (102235698): THO complex subunit 1 isoform X1 [K12878]
- thoc2 (102224757): THO complex subunit 2 isoform X1 [K12879]
- thoc3 (102224684): THO complex subunit 3 [K12880]
- alyref (102217946): THO complex subunit 4-like isoform X1 [K12881]
- 102220164: THO complex subunit 4 [K12881]
- ncbp1 (102224591): nuclear cap-binding protein subunit 1 [K12882]
- ncbp2 (102228315): nuclear cap-binding protein subunit 2 [K12883]
- eif4a3 (102230231): eukaryotic initiation factor 4A-III [K13025; EC 5.6.2.7]
- pnn (102221900): pinin [K13114]
- snupn (102231476): snurportin-1 [K13151]
- srrm1 (102224403): serine/arginine repetitive matrix protein 1 isoform X3 [K13171]
- thoc5 (102234785): THO complex subunit 5 homolog [K13174]
- thoc6 (102219852): THO complex subunit 6 homolog [K13175]
- thoc7 (102225643): THO complex subunit 7 homolog [K13176]
- sec13 (102226469): protein SEC13 homolog [K14004]
- nxf1a (102222705): nuclear RNA export factor 1 [K14284]
- nxt2 (102237466): NTF2-related export protein 2 [K14285]
- xpot (102227882): exportin-T [K14288]
- xpo5 (102225973): exportin-5 [K14289]
- xpo1b (102216981): exportin-1 isoform X2 [K14290]
- xpo1a (102233053): exportin-1 [K14290]
- phax (102224569): phosphorylated adapter RNA export protein [K14291]
- kpnb1 (102221157): importin subunit beta-1 [K14293]
- pym1 (102229398): partner of Y14 and mago [K14294]
- nup50 (102227048): nuclear pore complex protein Nup50 [K14295]
- nup153 (102224912): nuclear pore complex protein Nup153 isoform X1 [K14296]
- nup98 (102225306): nuclear pore complex protein Nup98-Nup96 [K14297]
- rae1 (102226137): mRNA export factor isoform X1 [K14298]
- seh1l (102224673): nucleoporin SEH1 isoform X1 [K14299]
- nup133 (102233616): nuclear pore complex protein Nup133 isoform X1 [K14300]
- nup107 (102230052): nuclear pore complex protein Nup107 [K14301]
- nup37 (102222350): nucleoporin Nup37 isoform X1 [K14302]
- nup160 (102224300): nuclear pore complex protein Nup160 [K14303]
- nup85 (102230738): nuclear pore complex protein Nup85 [K14304]
- nup43 (102233919): nucleoporin Nup43 [K14305]
- nup62l (102227769): nuclear pore glycoprotein p62 [K14306]
- nup58 (102231325): nucleoporin p58/p45 isoform X1 [K14307]
- nup54 (102227767): nucleoporin p54 isoform X1 [K14308]
- nup93 (102232843): nuclear pore complex protein Nup93 isoform X1 [K14309]
- nup205 (102225419): nuclear pore complex protein Nup205 [K14310]
- nup188 (102226380): nucleoporin NUP188 homolog isoform X1 [K14311]
- nup155 (102228978): nuclear pore complex protein Nup155 [K14312]
- nup35 (102229723): nucleoporin NUP53 [K14313]
- nup210 (102220958): nuclear pore membrane glycoprotein 210 [K14314]
- ndc1 (102226366): nucleoporin NDC1 isoform X1 [K14315]
- pom121 (102226536): nuclear envelope pore membrane protein POM 121 [K14316]
- nup214 (102217374): nuclear pore complex protein Nup214 isoform X4 [K14317]
- nup88 (102235792): nuclear pore complex protein Nup88 [K14318]
- rangap1a (102233526): ran GTPase-activating protein 1 isoform X1 [K14319]
- rangap1b (102234062): ran GTPase-activating protein 1-like [K14319]
- aaas (102221564): aladin [K14320]
- nup42 (102236588): nucleoporin-like protein 2 [K14321]
- casc3 (102217454): protein CASC3 [K14323]
- sap18 (102226094): histone deacetylase complex subunit SAP18 [K14324]
- rnps1 (102229264): RNA-binding protein with serine-rich domain 1 [K14325]
- 102235710: regulator of nonsense transcripts 1-like isoform X1 [K14326; EC 5.6.2.5, 5.6.2.3]
- upf1 (102238036): regulator of nonsense transcripts 1 isoform X2 [K14326; EC 5.6.2.5, 5.6.2.3]
- upf2 (102229634): regulator of nonsense transcripts 2 isoform X1 [K14327]
- upf3a (102218128): regulator of nonsense transcripts 3A isoform X1 [K14328]
- upf3b (102229226): regulator of nonsense transcripts 3B [K14328]
- kpna6 (102235856): importin subunit alpha-7 [K15042]
- kpna2 (102233876): importin subunit alpha-1-like [K15043]
- kpna7 (102234970): importin subunit alpha-5-like [K15043]
- 102235300: importin subunit alpha-1-like [K15043]
- tnpo3 (102226865): transportin-3 [K15436]
- cse1l (102226998): exportin-2 [K18423]
- xpo7 (102231276): exportin-7 [K18460]
- ddx19a (102225349): ATP-dependent RNA helicase DDX19B-like [K18655; EC 5.6.2.7]
- 102229321: ATP-dependent RNA helicase DDX19B [K18655; EC 5.6.2.7]
- gle1 (102222697): nucleoporin GLE1 [K18723]
- 102228125: transportin-2 [K18727]
- tnpo2b (102228635): transportin-2 [K18727]
- tnpo1 (102220441): transportin-1 [K18752]
- ipo8 (102232143): importin-8 isoform X1 [K18755]
- ipo4 (102227862): importin-4 [K20221]
- ipo5 (102233438): importin-5 [K20222]
- ipo7 (102234563): importin-7 [K20223]
- ipo9 (102237022): importin-9 [K20224]
- tmem33 (102231416): transmembrane protein 33 [K20724]
- kpna3 (102219118): importin subunit alpha-4 [K23583]
- kpna4 (102236520): importin subunit alpha-3 [K23583]
- kpna1 (102237596): importin subunit alpha-5 [K23940]
- ahctf1 (102217315): protein ELYS [K25129]
- ipo11 (102229561): importin-11 [K25201]
- xpo4 (102227795): exportin-4 [K25203]
- xpo6 (102232465): exportin-6 [K25204]

This pathway is Nucleocytoplasmic transport - Xiphophorus maculatus (southern platyfish).
KEGG pathway xma03013
Class: Genetic Information Processing > Translation

The exchange of molecules between the nucleus and cytoplasm is mediated through nuclear pore complexes (NPCs) embedded in the nuclear envelope. The NPC is composed of highly conserved, distinct structural modules: the inner pore ring, the cytoplasmic and nuclear rings as well as the cytoplasmic filaments and the nuclear basket. Nuclear transport receptors (e.g. importins and exportins) mediate translocation of cargos through the NPC. Cargo proteins harbouring a nuclear export signal (NES) bind to exportins and Ran-GTP to form an export complex in the nucleoplasm. Nuclear export of bulk mRNA is provided by the non-karyopherin transport proteins TAP-p15 in a Ran-GTP-independent manner. Several EJC factors are known to function in mRNA export.
